AMP biosynthesis via salvage pathway in Tepidibacter formicigenes DSM 15518

Class: Purine metabolism. Proteins placed by automatic annotation (unreviewed entries).

Sub-pathway: AMP from ADP
Step 1 of 1: adenylate kinase (EC 2.7.4.3). Genes: adk (SAMN02744037_02034, A0A1M6R607)
  AMP + ATP = 2 ADP [RHEA:12973]

Sub-pathway: AMP from adenine
Step 1 of 1: adenine phosphoribosyltransferase (EC 2.4.2.7). Genes: apt (SAMN02744037_01068, A0A1M6MVT2)
  AMP + diphosphate = 5-phospho-alpha-D-ribose 1-diphosphate + adenine [RHEA:16609]
